Vitamins and Cofactor Biosynthesis in Paenibacillus glucanolyticus 5162
Subsystem of EMBL GEMs Paenibacillus glucanolyticus 5162, a genome-scale metabolic model of Paenibacillus glucanolyticus 5162. It holds 6 reactions and 7 genes.
The model file names no subsystems; reactions are grouped by the subsystem or pathway that their identifiers have in BiGG, VMH, KEGG or MetaCyc, so a group may be only a fragment of its pathway.

1. Futalosine synthase (FUTS)
   Chorismate + H+ + IMP + Phosphoenolpyruvate → CO2 + 2 Phosphate + Pyruvate + Futalosine  (cytosol)
   Genes: WP_036636846.1

2. Futalosine hydrolase (FUTH), EC 3.2.2.26
   H2O + Futalosine → Hypoxanthine + De-hypoxanthine futalosine  (cytosol)
   Genes: WDY75_RS24365

3. Dehypoxanthinylfutalosine cyclase (DHXFUTC)
   2 S-Adenosyl-L-methionine + 2 Flavodoxin reduced + De-hypoxanthine futalosine → 2 5'-Deoxyadenosine + 2 Flavodoxin semi oxidized + 2 L-Methionine + Cyclic de-hypoxanthine futalosine  (cytosol)
   Genes: mqnC or mqnE

4. 1,4-dihydroxy-6-naphthoate synthase (DHNAS)
   Cyclic de-hypoxanthine futalosine → 1,4-Dihydroxy-2-naphthoate + D-Glyceraldehyde  (cytosol)
   Genes: WP_006208655.1

5. Phosphopantothenate-cysteine ligase (PPNCL), EC 6.3.2.5
   D-4'-Phosphopantothenate + CTP + L-Cysteine → N-((R)-4-Phosphopantothenoyl)-L-cysteine + CDP + H+ + Phosphate  (cytosol)
   Genes: WP_036636578.1

6. Protoporphyrinogen oxidase (anaerobic, FAD) (PPPGO4)
   3 FAD + Protoporphyrinogen IX → 3 FADH2 + Protoporphyrin  (cytosol)
   Genes: WP_081742865.1